5-phospho-alpha-D-ribose 1-diphosphate biosynthesis in Kribbella flavida DSM 17836

Class: Metabolic intermediate biosynthesis. Proteins placed by automatic annotation (unreviewed entries).

Sub-pathway: 5-phospho-alpha-D-ribose 1-diphosphate from D-ribose 5-phosphate (route I)
Step 1 of 1: ribose-phosphate diphosphokinase (EC 2.7.6.1). Genes: prs (Kfla_5707, D2PPB6)
  D-ribose 5-phosphate + ATP = 5-phospho-alpha-D-ribose 1-diphosphate + AMP + H(+) [RHEA:15609]
